Pathway: DNA replication - Mycoplasmopsis agalactiae PG2
KEGG pathway maa03030
Organism: Mycoplasmopsis agalactiae PG2 (Prokaryotes > Bacteria > Mycoplasmatota > Mycoplasmopsis)
The steps and any description are KEGG's general ones. This genome's genes are matched to them by orthology.
Class: Genetic Information Processing > Replication and repair

Genes
- dnaE (MAG1660): DNA polymerase III, alpha subunit [K02337; EC 2.7.7.7]
- polC (MAG0650): DNA polymerase III alpha subunit [K03763; EC 2.7.7.7]
- dnaX (MAG6870): DNA polymerase III subunit gamma and TAU [K02343; EC 2.7.7.7]
- dnaH (MAG6840): DNA polymerase III subunit [K02341; EC 2.7.7.7]
- MAG4540: Conserved hypothetical protein [K02340; EC 2.7.7.7]
- dnaN (MAG0020): DNA polymerase III, beta chain [K02338; EC 2.7.7.7]
- dnaB (MAG2380): Replicative DNA helicase [K02314; EC 5.6.2.3]
- dnaG (MAG2660): DNA primase [K02316; EC 2.7.7.101]
- ssb (MAG2770): Single stranded DNA binding protein [K03111]
- ssb (MAG3670): Single strand binding protein(Helix destabilizing protein) [K03111]
- rnhB (MAG1850): Ribonuclease HII (RNase HII) [K03470; EC 3.1.26.4]
- rnhB (MAG6730): Ribonuclease H II [K03470; EC 3.1.26.4]
- ligA (MAG2820): DNA ligase [K01972; EC 6.5.1.2]
